Organism: Cedecea neteri. Proteins placed by automatic annotation (unreviewed entries).

Sub-pathway: CoA from (R)-pantothenate
Step 1 of 5: pantothenate kinase (EC 2.7.1.33). Genes: coaA (JT31_11360, A0A089Q3Y5)
  (R)-pantothenate + ATP = (R)-4'-phosphopantothenate + ADP + H(+) [RHEA:16373]
Step 3 of 5: phosphopantothenoylcysteine decarboxylase (EC 4.1.1.36); phosphopantothenate--cysteine ligase (CTP) (EC 6.3.2.5). Genes: coaBC (JT31_12215, A0A089PY82)
  N-[(R)-4-phosphopantothenoyl]-L-cysteine + H(+) = (R)-4'-phosphopantetheine + CO2 [RHEA:16793]
  (R)-4'-phosphopantothenate + L-cysteine + CTP = N-[(R)-4-phosphopantothenoyl]-L-cysteine + CMP + diphosphate + H(+) [RHEA:19397]
Step 4 of 5: pantetheine-phosphate adenylyltransferase (EC 2.7.7.3). Genes: coaD (JT31_12190, A0A089PY76)
  (R)-4'-phosphopantetheine + ATP + H(+) = 3'-dephospho-CoA + diphosphate [RHEA:19801]
Step 5 of 5: dephospho-CoA kinase (EC 2.7.1.24). Genes: coaE (JT31_08725, A0A089RDS0)
  3'-dephospho-CoA + ATP = ADP + CoA + H(+) [RHEA:18245]

Pathway: coenzyme A biosynthesis (cofactor biosynthesis) in Cedecea neteri.
